# glysoja_044393 targets (part 2 of 2)

Organism: Glycine soja
Source: PlantRegMap
Method: promoter motif matches that lie in conserved elements or pass the FunTFBS conservation filter

Targets with a motif in a conserved element, continued:
glysoja_035838, glysoja_008373, glysoja_035106, glysoja_040574, glysoja_000568, glysoja_034049, glysoja_038526, glysoja_017302, glysoja_019174, glysoja_044162, glysoja_015783, glysoja_044145, glysoja_027677, glysoja_048975, glysoja_022589, glysoja_016075, glysoja_008940, glysoja_034371, glysoja_023101, glysoja_001008, glysoja_021521, glysoja_021895, glysoja_032708, glysoja_033761, glysoja_003825,
glysoja_031876, glysoja_039371, glysoja_033122, glysoja_031331, glysoja_004187, glysoja_025421, glysoja_026024, glysoja_027827, glysoja_001893, glysoja_032268, glysoja_028416, glysoja_045896, glysoja_008912, glysoja_048610, glysoja_036839, glysoja_008013, glysoja_017710, glysoja_015326, glysoja_025053, glysoja_016047, glysoja_007712, glysoja_011149, glysoja_039852, glysoja_016935, glysoja_021120,
glysoja_007708, glysoja_016238, glysoja_039549, glysoja_045541, glysoja_021696, glysoja_018329, glysoja_031636, glysoja_021880, glysoja_012416, glysoja_050230, glysoja_031878, glysoja_003707, glysoja_029160, glysoja_026744, glysoja_011289, glysoja_044448, glysoja_019322, glysoja_027189, glysoja_002909, glysoja_004886, glysoja_012768, glysoja_031883, glysoja_011103, glysoja_013635, glysoja_019912,
glysoja_014586, glysoja_019424, glysoja_027329, glysoja_021828, glysoja_045307, glysoja_019481, glysoja_026767, glysoja_000681, glysoja_030947, glysoja_012860, glysoja_028441, glysoja_030180, glysoja_042501, glysoja_046840, glysoja_024711, glysoja_017237, glysoja_041455, glysoja_030973, glysoja_011301, glysoja_010329, glysoja_002994, glysoja_034255, glysoja_030714, glysoja_026187, glysoja_036756,
glysoja_019759, glysoja_039565, glysoja_006418, glysoja_009961, glysoja_001002, glysoja_030802, glysoja_026252, glysoja_035979, glysoja_017319, glysoja_017628, glysoja_022810, glysoja_041586, glysoja_004885, glysoja_004715, glysoja_016352, glysoja_013632, glysoja_010383, glysoja_047440, glysoja_038464, glysoja_029792, glysoja_015375, glysoja_019262, glysoja_022148, glysoja_028094, glysoja_025943,
glysoja_000101, glysoja_026019, glysoja_031963, glysoja_011302, glysoja_037266, glysoja_029653, glysoja_024433, glysoja_033119, glysoja_010958, glysoja_014212, glysoja_011032, glysoja_050112, glysoja_022676, glysoja_049717, glysoja_036412, glysoja_007833, glysoja_024570, glysoja_036636, glysoja_030157, glysoja_026534, glysoja_026660, glysoja_040310, glysoja_041623, glysoja_007524, glysoja_028955,
glysoja_011054, glysoja_048569, glysoja_043152, glysoja_028585, glysoja_013784, glysoja_012583, glysoja_004376, glysoja_031769, glysoja_018196, glysoja_024687, glysoja_013329, glysoja_009655, glysoja_023215, glysoja_005705, glysoja_024919, glysoja_000227, glysoja_034197, glysoja_031846, glysoja_028435, glysoja_039932, glysoja_003402, glysoja_047478, glysoja_048467, glysoja_015394, glysoja_020675,
glysoja_042989, glysoja_034464, glysoja_037401, glysoja_028721, glysoja_048184, glysoja_019642, glysoja_023194, glysoja_003561, glysoja_013014, glysoja_019609, glysoja_004985, glysoja_014235, glysoja_012096, glysoja_022577, glysoja_004009, glysoja_024784, glysoja_015209, glysoja_044688, glysoja_023840, glysoja_017751, glysoja_020916, glysoja_044978, glysoja_019925, glysoja_044317, glysoja_002063,
glysoja_049825, glysoja_029278, glysoja_034813, glysoja_005114, glysoja_036947, glysoja_049565, glysoja_039235, glysoja_048071, glysoja_008879, glysoja_017990, glysoja_030814, glysoja_038116, glysoja_027863, glysoja_024202, glysoja_001954, glysoja_016267, glysoja_005034, glysoja_020000, glysoja_042226, glysoja_006553, glysoja_010927, glysoja_012522, glysoja_024086, glysoja_042734, glysoja_008866,
glysoja_020068, glysoja_033094, glysoja_016046, glysoja_031452, glysoja_023232, glysoja_007378, glysoja_034600, glysoja_029627, glysoja_043798, glysoja_037789, glysoja_020303, glysoja_000554, glysoja_046344, glysoja_034669, glysoja_024089, glysoja_036366, glysoja_022437, glysoja_017525, glysoja_044193, glysoja_006618, glysoja_032709, glysoja_001735, glysoja_032825, glysoja_036668, glysoja_042162,
glysoja_027282, glysoja_009233, glysoja_003082, glysoja_017423, glysoja_036143, glysoja_029019, glysoja_036786, glysoja_026149, glysoja_044072, glysoja_043737, glysoja_048881, glysoja_022071, glysoja_037037, glysoja_048694, glysoja_024540, glysoja_036988, glysoja_008459, glysoja_047757, glysoja_010959, glysoja_006298, glysoja_011431, glysoja_002565, glysoja_037531, glysoja_026814, glysoja_018112,
glysoja_034897, glysoja_015618, glysoja_039947, glysoja_019790, glysoja_028762, glysoja_037049, glysoja_023603, glysoja_020688, glysoja_044242, glysoja_045104, glysoja_042249, glysoja_047982, glysoja_014030, glysoja_016307, glysoja_033472, glysoja_009971, glysoja_047594, glysoja_005627, glysoja_000126, glysoja_024217, glysoja_009146, glysoja_016319, glysoja_017873, glysoja_043474, glysoja_008398,
glysoja_019397, glysoja_021842, glysoja_015623, glysoja_013142, glysoja_025863, glysoja_026433, glysoja_047028, glysoja_018067, glysoja_036642, glysoja_048391, glysoja_011861, glysoja_039049, glysoja_034713, glysoja_023315, glysoja_030038, glysoja_020817, glysoja_012568, glysoja_047013, glysoja_035846, glysoja_006891, glysoja_017917, glysoja_036405, glysoja_038326, glysoja_000016, glysoja_042074,
glysoja_007759, glysoja_012824, glysoja_026603, glysoja_007479, glysoja_020921, glysoja_020964, glysoja_037157, glysoja_030271, glysoja_000114, glysoja_025825, glysoja_044252, glysoja_019268, glysoja_009642, glysoja_036873, glysoja_017933, glysoja_014375, glysoja_019953, glysoja_030288, glysoja_023812, glysoja_043513, glysoja_023593, glysoja_020642, glysoja_026998, glysoja_026258, glysoja_021522,
glysoja_008203, glysoja_005862, glysoja_025242, glysoja_021388, glysoja_004021, glysoja_027316, glysoja_020364, glysoja_028520, glysoja_011979, glysoja_021851, glysoja_023680, glysoja_040817, glysoja_031339, glysoja_018024, glysoja_028837, glysoja_034998, glysoja_032926, glysoja_045456, glysoja_000552, glysoja_020198, glysoja_033400, glysoja_004771, glysoja_011022, glysoja_030077, glysoja_011110,
glysoja_037900, glysoja_025718, glysoja_009559, glysoja_024590, glysoja_037039, glysoja_029542, glysoja_030918, glysoja_028146, glysoja_042656, glysoja_004390, glysoja_035948, glysoja_020569, glysoja_045465, glysoja_042100, glysoja_011026, glysoja_027064, glysoja_000710, glysoja_004170, glysoja_002430, glysoja_006436, glysoja_001589, glysoja_037724, glysoja_010409, glysoja_046005, glysoja_019474,
glysoja_022844, glysoja_042979, glysoja_009814, glysoja_040447, glysoja_029207, glysoja_025206, glysoja_005784, glysoja_005703, glysoja_041440, glysoja_008425, glysoja_039838, glysoja_021297, glysoja_008757, glysoja_005394, glysoja_026189, glysoja_048716, glysoja_011070, glysoja_016341, glysoja_008503, glysoja_013857, glysoja_016339, glysoja_034730, glysoja_049280, glysoja_026240, glysoja_028191,
glysoja_048365, glysoja_016933, glysoja_030676, glysoja_014920, glysoja_019633, glysoja_029481, glysoja_037745, glysoja_013036, glysoja_022580, glysoja_020517, glysoja_032517, glysoja_002356, glysoja_015031, glysoja_000359, glysoja_017706, glysoja_037594, glysoja_010752, glysoja_048922, glysoja_049501, glysoja_020223, glysoja_000450, glysoja_007218, glysoja_014567, glysoja_018805, glysoja_008596,
glysoja_015456, glysoja_004600, glysoja_012969, glysoja_028127, glysoja_034226, glysoja_045496, glysoja_023317, glysoja_049814, glysoja_044495, glysoja_029617, glysoja_035200, glysoja_026048, glysoja_004608, glysoja_011770, glysoja_011093, glysoja_043813, glysoja_048170, glysoja_029122, glysoja_045140, glysoja_023197, glysoja_028475, glysoja_030394, glysoja_012095, glysoja_046641, glysoja_005347,
glysoja_012325, glysoja_032750, glysoja_036245, glysoja_037523, glysoja_048528, glysoja_036413, glysoja_021076, glysoja_042991, glysoja_038401, glysoja_001516, glysoja_013050, glysoja_002808, glysoja_038462, glysoja_015814, glysoja_002645, glysoja_048612, glysoja_040256, glysoja_030178, glysoja_023902, glysoja_035134, glysoja_011697, glysoja_015678, glysoja_003393, glysoja_003967, glysoja_003160,
glysoja_017376, glysoja_050023, glysoja_015761, glysoja_025382, glysoja_024600, glysoja_019101, glysoja_049336, glysoja_010118, glysoja_045831, glysoja_045619, glysoja_036967, glysoja_018480, glysoja_037119, glysoja_029453, glysoja_032311, glysoja_026530, glysoja_008428, glysoja_020006, glysoja_002983, glysoja_030561, glysoja_020048, glysoja_002727, glysoja_003694, glysoja_017469, glysoja_027155,
glysoja_000682, glysoja_022424, glysoja_043809, glysoja_044300, glysoja_015435, glysoja_042452, glysoja_020753, glysoja_025787, glysoja_032539, glysoja_001955, glysoja_025346, glysoja_016882, glysoja_021088, glysoja_026253, glysoja_021028, glysoja_020308, glysoja_002949, glysoja_035861, glysoja_026425, glysoja_020990, glysoja_036189, glysoja_023583, glysoja_017689, glysoja_028425, glysoja_022133,
glysoja_035174, glysoja_005755, glysoja_002704, glysoja_008828, glysoja_036418, glysoja_001462, glysoja_027751, glysoja_020005, glysoja_006058, glysoja_050220, glysoja_042325, glysoja_029898, glysoja_005450, glysoja_022959, glysoja_022870, glysoja_034208, glysoja_036319, glysoja_013360, glysoja_046777, glysoja_024257, glysoja_008820, glysoja_002046, glysoja_049499, glysoja_012594, glysoja_044241,
glysoja_005040, glysoja_010069, glysoja_030880, glysoja_049348, glysoja_016687, glysoja_021831, glysoja_014210, glysoja_010988, glysoja_042189, glysoja_003551, glysoja_022884, glysoja_036656, glysoja_040739, glysoja_027001, glysoja_036178, glysoja_043527, glysoja_008030, glysoja_014667, glysoja_001594, glysoja_022850, glysoja_021017, glysoja_049434, glysoja_039654, glysoja_003979, glysoja_006349,
glysoja_025733, glysoja_027526, glysoja_010728, glysoja_015961, glysoja_001555, glysoja_028484, glysoja_008535, glysoja_045099, glysoja_011031, glysoja_029121, glysoja_043342, glysoja_019972, glysoja_031119, glysoja_008426, glysoja_012126, glysoja_030844, glysoja_007942, glysoja_027765, glysoja_031180, glysoja_036818, glysoja_041855, glysoja_026902, glysoja_035892, glysoja_008909, glysoja_022107,
glysoja_023310, glysoja_037811, glysoja_048148, glysoja_018176, glysoja_001752, glysoja_007794, glysoja_037980, glysoja_028461, glysoja_011030, glysoja_014329, glysoja_000241, glysoja_028638, glysoja_009622, glysoja_032343, glysoja_006779, glysoja_031290, glysoja_001191, glysoja_028464, glysoja_040977, glysoja_008166, glysoja_016223, glysoja_014640, glysoja_022120, glysoja_033392, glysoja_029817,
glysoja_049338, glysoja_000242, glysoja_024696, glysoja_002653, glysoja_027894, glysoja_022667, glysoja_028483, glysoja_049482, glysoja_007015, glysoja_026399, glysoja_040040, glysoja_043580, glysoja_000468, glysoja_027304, glysoja_035266, glysoja_009173, glysoja_021285, glysoja_026968, glysoja_011605, glysoja_020866, glysoja_031288, glysoja_019605, glysoja_040576, glysoja_005383, glysoja_044869,
glysoja_034789, glysoja_025139, glysoja_011904, glysoja_017393, glysoja_037014, glysoja_021009, glysoja_002101, glysoja_049613, glysoja_034196, glysoja_003959, glysoja_005223, glysoja_039845, glysoja_042889, glysoja_038755, glysoja_014691, glysoja_023847, glysoja_000720, glysoja_030498, glysoja_040124, glysoja_033095, glysoja_037550, glysoja_027739, glysoja_007302, glysoja_023373, glysoja_001834,
glysoja_001047, glysoja_013328, glysoja_040423, glysoja_033187, glysoja_041904, glysoja_037999, glysoja_035749, glysoja_046158, glysoja_039156, glysoja_036078, glysoja_036371, glysoja_046274, glysoja_003249, glysoja_004763, glysoja_027983, glysoja_050109, glysoja_046295, glysoja_007207, glysoja_025125, glysoja_003461, glysoja_011252, glysoja_026155, glysoja_025763, glysoja_022216, glysoja_004529,
glysoja_031012, glysoja_049083, glysoja_021475, glysoja_026073, glysoja_033470, glysoja_003923, glysoja_017494, glysoja_001391, glysoja_048030, glysoja_018694, glysoja_003626, glysoja_018132, glysoja_006617, glysoja_030847, glysoja_005783, glysoja_025016, glysoja_021022, glysoja_014136, glysoja_037070, glysoja_011173, glysoja_040955, glysoja_007164, glysoja_018725, glysoja_029650, glysoja_043516,
glysoja_039166, glysoja_027533, glysoja_032365, glysoja_040494, glysoja_029888, glysoja_002185, glysoja_035456, glysoja_025358, glysoja_048982, glysoja_046250, glysoja_034729, glysoja_013656, glysoja_034328, glysoja_031399, glysoja_004689, glysoja_004737, glysoja_038291, glysoja_021564, glysoja_044853, glysoja_004574, glysoja_037709, glysoja_002131, glysoja_012179, glysoja_031831, glysoja_017842,
glysoja_024079, glysoja_018394, glysoja_023735, glysoja_031653, glysoja_046258, glysoja_044861, glysoja_012766, glysoja_035381, glysoja_018542, glysoja_041293, glysoja_009425, glysoja_045802, glysoja_028695, glysoja_019724, glysoja_001172, glysoja_011074, glysoja_013007, glysoja_039572, glysoja_010828, glysoja_026435, glysoja_043904, glysoja_011284, glysoja_017849, glysoja_004249, glysoja_005311,
glysoja_002380, glysoja_042772, glysoja_033324, glysoja_029604, glysoja_037329, glysoja_003201, glysoja_025900, glysoja_035261, glysoja_030855, glysoja_028321, glysoja_023967, glysoja_001029, glysoja_040452, glysoja_020776, glysoja_010926, glysoja_027716, glysoja_002878, glysoja_023026, glysoja_010035, glysoja_043524, glysoja_038711, glysoja_009235, glysoja_022677, glysoja_028169, glysoja_006473,
glysoja_026836, glysoja_003669, glysoja_020666, glysoja_007263, glysoja_036255, glysoja_038743, glysoja_012400, glysoja_010985, glysoja_031420, glysoja_048809, glysoja_036135, glysoja_036605, glysoja_020336, glysoja_009047, glysoja_001607, glysoja_008482, glysoja_020515, glysoja_001533, glysoja_004507, glysoja_033839, glysoja_005616, glysoja_008533, glysoja_044925, glysoja_027388, glysoja_048488,
glysoja_040799, glysoja_045286, glysoja_011971, glysoja_015797, glysoja_035196, glysoja_026232, glysoja_049512, glysoja_017403, glysoja_010793, glysoja_025869, glysoja_007241, glysoja_012552, glysoja_034489, glysoja_005391, glysoja_007660, glysoja_027435, glysoja_034245, glysoja_026547, glysoja_031732, glysoja_047443, glysoja_018174, glysoja_036490, glysoja_000742, glysoja_043797, glysoja_035074,
glysoja_011559, glysoja_000443, glysoja_003189, glysoja_027945, glysoja_025291, glysoja_023316, glysoja_005567, glysoja_006020, glysoja_039456, glysoja_005062, glysoja_013165, glysoja_001199, glysoja_036813, glysoja_013752, glysoja_023896, glysoja_041554, glysoja_010713, glysoja_028345, glysoja_027753, glysoja_034195, glysoja_001192, glysoja_035268, glysoja_039212, glysoja_028030, glysoja_049281,
glysoja_038455, glysoja_035432, glysoja_021166, glysoja_023081, glysoja_016692, glysoja_043179, glysoja_018701, glysoja_009383, glysoja_006059, glysoja_021179, glysoja_007292, glysoja_020904, glysoja_050012, glysoja_017123, glysoja_008995, glysoja_030027, glysoja_024297, glysoja_045506, glysoja_037906, glysoja_044355, glysoja_022360, glysoja_048506, glysoja_028972, glysoja_008976, glysoja_026958,
glysoja_028251, glysoja_000320, glysoja_000585, glysoja_042625, glysoja_010525, glysoja_008573, glysoja_014286, glysoja_014981, glysoja_004148, glysoja_041503, glysoja_014714, glysoja_013611, glysoja_025243, glysoja_047097, glysoja_016585, glysoja_022397, glysoja_047372, glysoja_035233, glysoja_037027, glysoja_004912, glysoja_003000, glysoja_033085, glysoja_020646, glysoja_029590, glysoja_039494,
glysoja_040846, glysoja_011703, glysoja_012419, glysoja_043402, glysoja_019958, glysoja_016850, glysoja_034912, glysoja_041630, glysoja_021697, glysoja_044036, glysoja_045664, glysoja_007593, glysoja_002512, glysoja_033988, glysoja_001032, glysoja_007319, glysoja_015385, glysoja_021406, glysoja_010437, glysoja_018224, glysoja_024138, glysoja_036207, glysoja_019304, glysoja_042822, glysoja_009217,
glysoja_049675, glysoja_037419, glysoja_037845, glysoja_032041, glysoja_033538, glysoja_003281, glysoja_025982, glysoja_027608, glysoja_007411, glysoja_031053, glysoja_038305, glysoja_032851, glysoja_007084, glysoja_025015, glysoja_009177, glysoja_043192, glysoja_005519, glysoja_039913, glysoja_021846, glysoja_014472, glysoja_026924, glysoja_002843, glysoja_047628, glysoja_020446, glysoja_025530,
glysoja_040238, glysoja_036976, glysoja_000020, glysoja_041084, glysoja_013141, glysoja_011483, glysoja_022205, glysoja_014108, glysoja_035270, glysoja_041229, glysoja_029399, glysoja_032581, glysoja_042451, glysoja_008174, glysoja_026133, glysoja_007329, glysoja_042821, glysoja_028347, glysoja_018304, glysoja_044824, glysoja_021886, glysoja_018605, glysoja_039997, glysoja_001187, glysoja_015989,
glysoja_003973, glysoja_007009, glysoja_036800, glysoja_006914, glysoja_042016, glysoja_049815, glysoja_029053, glysoja_027002, glysoja_033596, glysoja_013775, glysoja_040396, glysoja_010514, glysoja_045902, glysoja_038612, glysoja_014417, glysoja_007746, glysoja_040194, glysoja_008675, glysoja_032663, glysoja_011941, glysoja_021921, glysoja_003984, glysoja_012640, glysoja_017429, glysoja_006383,
glysoja_007129, glysoja_044011, glysoja_010597, glysoja_014699, glysoja_001017, glysoja_041762, glysoja_010177, glysoja_028343, glysoja_019061, glysoja_009080, glysoja_013597, glysoja_040064, glysoja_010558, glysoja_047774, glysoja_023408, glysoja_015361, glysoja_003356, glysoja_003720, glysoja_035187, glysoja_037163, glysoja_012910, glysoja_027038
